Isopentenyl diphosphate biosynthesis via DXP pathway in Tepidiforma thermophila

Class: Isoprenoid biosynthesis. Proteins placed by automatic annotation (unreviewed entries).

Sub-pathway: isopentenyl diphosphate from 1-deoxy-D-xylulose 5-phosphate
Step 1 of 6: 1-deoxy-D-xylulose-5-phosphate reductoisomerase (EC 1.1.1.267). Genes: dxr (A9A59_1958, A0A2A9HFA6)
  2-C-methyl-D-erythritol 4-phosphate + NADP(+) = 1-deoxy-D-xylulose 5-phosphate + NADPH + H(+) [RHEA:13717]
Step 3 of 6: 4-(cytidine 5'-diphospho)-2-C-methyl-D-erythritol kinase (EC 2.7.1.148). Genes: ispE (A9A59_1947, A0A2A9HF99)
  4-CDP-2-C-methyl-D-erythritol + ATP = 4-CDP-2-C-methyl-D-erythritol 2-phosphate + ADP + H(+) [RHEA:18437]
Step 4 of 6: 2-C-methyl-D-erythritol 2,4-cyclodiphosphate synthase (EC 4.6.1.12). Genes: ispF (A9A59_1360, A0A2A9HH50)
  4-CDP-2-C-methyl-D-erythritol 2-phosphate = 2-C-methyl-D-erythritol 2,4-cyclic diphosphate + CMP [RHEA:23864]
Step 5 of 6: (E)-4-hydroxy-3-methylbut-2-enyl-diphosphate synthase (flavodoxin) (EC 1.17.7.3). Genes: ispG (A9A59_1878, A0A2A9HHL7)
  (2E)-4-hydroxy-3-methylbut-2-enyl diphosphate + oxidized [flavodoxin] + H2O + 2 H(+) = 2-C-methyl-D-erythritol 2,4-cyclic diphosphate + reduced [flavodoxin] [RHEA:43604]
Step 6 of 6: 4-hydroxy-3-methylbut-2-enyl diphosphate reductase (EC 1.17.7.4). Genes: ispH (A9A59_1314, A0A2A9HGL0)
  isopentenyl diphosphate + 2 oxidized [2Fe-2S]-[ferredoxin] + H2O = (2E)-4-hydroxy-3-methylbut-2-enyl diphosphate + 2 reduced [2Fe-2S]-[ferredoxin] + 2 H(+) [RHEA:24488]
  dimethylallyl diphosphate + 2 oxidized [2Fe-2S]-[ferredoxin] + H2O = (2E)-4-hydroxy-3-methylbut-2-enyl diphosphate + 2 reduced [2Fe-2S]-[ferredoxin] + 2 H(+) [RHEA:24825]
